Phosphatidylethanolamine biosynthesis in Helicobacter mustelae 12198

Class: Phospholipid metabolism. Proteins placed by automatic annotation (unreviewed entries).

Other members. Genes: psd (HMU12240, D3UJ03)
